Phosphatidylinositol signaling pathway in Mastacembelus armatus

Class: Signal transduction. Proteins placed by automatic annotation (unreviewed entries).

Member. Genes: ENSMAMG00000014457.2 (A0A3Q3M8A4)
  1D-myo-inositol 3,4-bisphosphate + H2O = 1D-myo-inositol 3-phosphate + phosphate [RHEA:43388]
Member. Genes: ENSMAMG00000016659.2 (A0A3Q3MX92), ENSMAMG00000022416.2 (A0A3Q3N010)
  1D-myo-inositol 3,4-bisphosphate + H2O = 1D-myo-inositol 3-phosphate + phosphate [RHEA:43388]
  1D-myo-inositol 1,3,4-trisphosphate + H2O = 1D-myo-inositol 1,3-bisphosphate + phosphate [RHEA:43392]
Member. Genes: ENSMAMG00000022416.2 (A0A3Q3NBY2)
  1D-myo-inositol 1,3,4-trisphosphate + H2O = 1D-myo-inositol 1,3-bisphosphate + phosphate [RHEA:43392]
  1D-myo-inositol 3,4-bisphosphate + H2O = 1D-myo-inositol 3-phosphate + phosphate [RHEA:43388]
